# Protein biosynthesis > ribosome biogenesis > small ribosomal subunit (SSU) > SSU proteome > component RPS8

Organism: Musa acuminata
Source: MapMan bin assignment (PLAZA 5.0)

Genes assigned to this bin (5):
Ma06_g08170 Ma06_g22380 Ma06_g29560 Ma08_g16370 Ma09_g07060

Identifier: 17.1.3.1.9
Parent bin: Protein biosynthesis > ribosome biogenesis > small ribosomal subunit (SSU) > SSU proteome
